Nitrate reduction (denitrification) in Paraburkholderia caballeronis

Class: Nitrogen metabolism. Proteins placed by automatic annotation (unreviewed entries).

Sub-pathway: dinitrogen from nitrate
Step 4 of 4: nitrous-oxide reductase (EC 1.7.2.4). Genes: SAMN05192542_103401 (A0A1H7JRP4)
  N2 + 2 Fe(III)-[cytochrome c] + H2O = nitrous oxide + 2 Fe(II)-[cytochrome c] + 2 H(+) [RHEA:43108]
